Organism: Flavihumibacter solisilvae. Proteins placed by automatic annotation (unreviewed entries).

Member: beta-ketoacyl-[acyl-carrier-protein] synthase III (EC 2.3.1.180). Genes: fabH (OI18_07255, A0A0C1ILL2), fabH (OI18_18455, A0A0C1L0V4)
  malonyl-[ACP] + acetyl-CoA + H(+) = 3-oxobutanoyl-[ACP] + CO2 + CoA [RHEA:12080]
Member: 3-oxoacyl-[acyl-carrier-protein] reductase (EC 1.1.1.100). Genes: OI18_07620 (A0A0C1L6N0)
  a (3R)-hydroxyacyl-[ACP] + NADP(+) = a 3-oxoacyl-[ACP] + NADPH + H(+) [RHEA:17397]
Member: beta-ketoacyl-[acyl-carrier-protein] synthase I (EC 2.3.1.41); beta-ketoacyl-[acyl-carrier-protein] synthase II (EC 2.3.1.179). Genes: OI18_04205 (A0A0C1L8A5), OI18_06415 (A0A0C1LIM5)
  a fatty acyl-[ACP] + malonyl-[ACP] + H(+) = a 3-oxoacyl-[ACP] + holo-[ACP] + CO2 [RHEA:22836]
  (9Z)-hexadecenoyl-[ACP] + malonyl-[ACP] + H(+) = 3-oxo-(11Z)-octadecenoyl-[ACP] + holo-[ACP] + CO2 [RHEA:55040]
Other members. Genes: OI18_18155 (A0A0C1L0R9), acpP (OI18_08240, A0A0C1L5U7), acpP (OI18_07440, A0A0C1LIF0)

Pathway: fatty acid biosynthesis (lipid metabolism) in Flavihumibacter solisilvae.
